Cholesterol metabolism in Gemmiger formicilis ERR1203953
Subsystem of AGORA2 Gemmiger formicilis ERR1203953, a genome-scale metabolic model of Gemmiger formicilis ERR1203953, version 2.01. It holds 4 reactions and 3 genes.
Reactions are grouped by the subsystem they have in other AGORA2 strains.

1. Dimethylallyltranstransferase (DMATT), EC 2.5.1.1
   Dimethylallyl diphosphate + Isopentenyl diphosphate → Geranyl diphosphate + Diphosphate  (cytoplasm)
   Genes: unknown gene and ERR1203953.contigs.RAST.CDS.1550 and unknown genes

2. Geranyltranstransferase (GRTT), EC 2.5.1.10
   Geranyl diphosphate + Isopentenyl diphosphate → Farnesyl diphosphate + Diphosphate  (cytoplasm)
   Genes: unknown gene and ERR1203953.contigs.RAST.CDS.1550 and unknown genes

3. Farnesyltranstransferase (FRTT), EC 2.5.1.29
   Farnesyl diphosphate + Isopentenyl diphosphate → 2-trans,6-trans,10-trans-geranylgeranyl diphosphate(3-) + Diphosphate  (cytoplasm)
   Genes: ERR1203953.contigs.RAST.CDS.1533

4. Farnesyltranstransferase (Trans, Trans, Cis-Geranylgeranyl Diphosphate-Generating) (FT), EC 2.5.1.-
   Farnesyl diphosphate + Isopentenyl diphosphate → Diphosphate + trans,trans,cis-Geranylgeranyl diphosphate  (cytoplasm)
   Genes: ERR1203953.contigs.RAST.CDS.2119

Genes: ERR1203953.contigs.RAST.CDS.1550, ERR1203953.contigs.RAST.CDS.1533, ERR1203953.contigs.RAST.CDS.2119